L-tryptophan biosynthesis in Flavobacterium hydrocarbonoxydans

Class: Amino-acid biosynthesis. Proteins placed by automatic annotation (unreviewed entries).

Sub-pathway: L-tryptophan from chorismate
Step 2 of 5: anthranilate phosphoribosyltransferase (EC 2.4.2.18). Genes: trpD (GON26_16910, A0A6I4NNM9)
  N-(5-phospho-beta-D-ribosyl)anthranilate + diphosphate = 5-phospho-alpha-D-ribose 1-diphosphate + anthranilate [RHEA:11768]
Step 3 of 5: phosphoribosylanthranilate isomerase (EC 5.3.1.24). Genes: trpF (GON26_16900, A0A6I4NNN7)
  N-(5-phospho-beta-D-ribosyl)anthranilate = 1-(2-carboxyphenylamino)-1-deoxy-D-ribulose 5-phosphate [RHEA:21540]
Step 4 of 5: indole-3-glycerol-phosphate synthase (EC 4.1.1.48). Genes: trpC (GON26_16905, A0A6I4NYD7)
  1-(2-carboxyphenylamino)-1-deoxy-D-ribulose 5-phosphate + H(+) = (1S,2R)-1-C-(indol-3-yl)glycerol 3-phosphate + CO2 + H2O [RHEA:23476]
Step 5 of 5: tryptophan synthase (EC 4.2.1.20). Genes: trpA (GON26_16875, A0A6I4NPN0), trpB (GON26_16895, A0A6I4NU84)
  (1S,2R)-1-C-(indol-3-yl)glycerol 3-phosphate + L-serine = D-glyceraldehyde 3-phosphate + L-tryptophan + H2O [RHEA:10532]
